hydrogen production II

Organism: Synechococcus sp. PCC 11901
Source: CyanoCyc_PCC11901 (gene list; steps from MetaCyc) (computationally predicted pathway/genome database)

Steps:
1. NADH + H+ <=> NAD+ + H2 (EC 1.12.1.2; HYDROGEN-DEHYDROGENASE-RXN)

Genes (2): FEK30_RS05045, FEK30_RS05055

Identifier: PWY-6758
Pathway class: Hydrogen Production
Expected taxonomic range: Bacteria; Archaea
